Removal of superoxide radicals

Organism: Vigna radiata
Source: Plant Reactome R-VRA-1119403

Inferred computationally, by protein orthology, from the curated rice pathway; names of forms and residue numbers follow that pathway's proteins.

Part of: Reactive oxygen species (ROS) homeostasis

Steps, following the curated links (steps without a link are placed after those that make their inputs):

Reaction 1: Superoxide dismutase cytosol
Inputs: H+ + O2.-
Outputs: O2 + H2O2
Takes place in: cytosol
Catalyst: LOC106775777, superoxide dismutase copper chaperone activity
Where:
  O2.- = superoxide
Follows, from another pathway: RBOHs generate superoxide from oxygen in plasma membrane (in Generation of superoxide radicals)
Leads to: step 2

Reaction 2: Catalase cytosol
Inputs: 2 H2O2
Outputs: H2O + O2
Takes place in: cytosol
Catalyst: LOC106756347

Reaction 3: Superoxide dismutase mt
Inputs: H+ + O2.-
Outputs: O2 + H2O2
Takes place in: mitochondrial matrix
Catalyst: LOC106752768 [mitochondrion]
Follows, from another pathway: RBOHs generate superoxide from oxygen during respiration in the mitochondria (in Generation of superoxide radicals)

Reaction 4: Superoxide dismutase plastid
Inputs: 2 H+ [plastid stroma] + O2.- [plastid stroma]
Outputs: H2O2 [plastid stroma] + O2 [plastid]
Catalyst: SOD/SODCC [plastid], superoxide dismutase activity (EC 1.15.1.1)
Where:
  SOD/SODCC = any of LOC106775087, LOC106756410, Homologues of superoxide dismutase
  Homologues of superoxide dismutase = any of LOC106770881, LOC106770847
Follows, from another pathway: RBOH generate superoxide from oxygen in plastid (in Generation of superoxide radicals)
Leads on, in another pathway, to: Removal of superoxide radicals

Genes (7): LOC106752768, LOC106756347, LOC106756410, LOC106770847, LOC106770881, LOC106775087, LOC106775777